Pathway: Integrated stress response (ISR) signaling pathway - Campylobacter armoricus
KEGG pathway carm04156
Organism: Campylobacter armoricus (Prokaryotes > Bacteria > Campylobacterota > Campylobacter)
Projected from a reference pathway through KEGG orthologs, so not all of it need apply to this organism.
Class: Cellular Processes > Cell growth and death

Genes
dnaK (CARM_0957): molecular chaperone DnaK [K04043]
groEL (CARM_1050): 60 kD chaperonin (cpn60) [K04077; EC 5.6.1.7]
htpG (CARM_0772): molecular chaperone HtpG [K04079]
